spermine biosynthesis

Organism: Sorghum bicolor
Source: SorghumBicolorCyc table of 20230103 (computationally predicted pathway/genome database)

Identifier: ARGSPECAT-PWY
Pathway class: Amide, Amidine, Amine, and Polyamine Biosynthesis
Part of: superpathway of polyamine biosynthesis
Linked pathways: spermine -> β-alanine biosynthesis; S-adenosyl-L-methionine -> S-adenosyl-L-methionine biosynthesis; spermidine -> spermidine biosynthesis I
Evidence in the reference record: experimental
References: PMID 3157043, 9573363

Summary (from the reference record of this pathway):
General Information: The polyamines (the most common of which are putrescine, spermidine and spermine) are a group of positively charged organic polycations that are involved in many biological processes, including binding to nucleic acids, stabilizing membranes, and stimulating several enzymes. In plants, polyamines have been involved in senescence and morphogenesis [PMID 11537482]. Their specific molecular functions in vivo are however not yet fully understood. putrescine and spermidine are found in all life forms, and spermine is found mostly in eukaryotes. spermine is formed by the addition of a propylamine moiety to spermidine, catalyzed by an aminopropyltransferase termed spermine synthase. The propylamine group is transferred from S-adenosyl 3-(methylthio)propylamine, which is produced by the action of the pyruvoyl-containing enzyme adenosylmethionine decarboxylase. The other product of the aminopropyltransferase reaction is S-methyl-5'-thioadenosine (MTA), which is recycled back to L-methionine.

Reactions in order:
1. S-adenosyl-L-methionine + H+ => S-adenosyl 3-(methylsulfanyl)propylamine + CO2 (EC 4.1.1.50; SAMDECARB-RXN)
   enzyme: S-adenosylmethionine decarboxylase, encoded by Sobic.008G125801, Sobic.004G211900, Sobic.006G135600, Sobic.002G206700
2. spermidine + S-adenosyl 3-(methylsulfanyl)propylamine => H+ + spermine + S-methyl-5'-thioadenosine (EC 2.5.1.22; SPERMINE-SYNTHASE-RXN)
   enzyme: spermine synthase, encoded by Sobic.010G153900, Sobic.004G016000, Sobic.004G113100

Genes (7): Sobic.008G125801, Sobic.004G211900, Sobic.006G135600, Sobic.002G206700, Sobic.010G153900, Sobic.004G016000, Sobic.004G113100
